# Phenylalanine metabolism - Streptococcus oriscaviae
KEGG pathway sos00360
Organism: Streptococcus oriscaviae (Prokaryotes > Bacteria > Bacilli > Streptococcus)
Genes are placed on KEGG's reference pathway by orthology. The organism may not use every step.
Class: Metabolism > Amino acid metabolism

Reactions
- (3S)-3-Hydroxyadipyl-CoA => 3-Oxoadipyl-CoA. (3S)-3-Hydroxyadipyl-CoA + NAD+ <=> 3-Oxoadipyl-CoA + NADH + H+ (R06941, EC 1.1.1.157). Catalysed by 3-hydroxybutyryl-CoA dehydrogenase: INT76_03225.
- Phenylpyruvate <=> L-Phenylalanine. L-Phenylalanine + 2-Oxoglutarate <=> Phenylpyruvate + L-Glutamate (R00694, EC 2.6.1.9). Catalysed by histidinol-phosphate aminotransferase: INT76_02530.
- 2-Phenylacetamide => Phenylacetic acid. 2-Phenylacetamide + H2O <=> Phenylacetic acid + Ammonia (R02540, EC 3.5.1.4). Catalysed by amidase: INT76_05255.
